# Two-component system - Clostridium diolis
KEGG pathway cdy02020
Organism: Clostridium diolis (Prokaryotes > Bacteria > Clostridia > Clostridium)
Projected from a reference pathway through KEGG orthologs, so not all of it need apply to this organism.
Class: Environmental Information Processing > Signal transduction

Two-component signal transduction systems enable bacteria to sense, respond, and adapt to changes in their environment or in their intracellular state. Each two-component system consists of a sensor protein-histidine kinase (HK) and a response regulator (RR). In the prototypical two-component pathway, the sensor HK phosphorylates its own conserved His residue in response to a signal(s) in the environment. Subsequently, the phosphoryl group of HK is transferred onto a specific Asp residue on the RR. The activated RR can then effect changes in cellular physiology, often by regulating gene expression. Two-component pathways thus often enable cells to sense and respond to stimuli by inducing changes in transcription.

## Interactions and regulation (reference wiring, genes placed by orthology)
- Key: -> activation, -| inhibition, => induced expression, =| repressed expression, --- binding, -+- dissociation, ..> indirect effect, -/- lost interaction, ... state change.
- Orthophosphate is linked to F3K33_03115 [phoR]/F3K33_06085 [phoR]/F3K33_12450 [phoR] (relation type not given)
- csrA => F3K33_24595 [barA]
- Potassium cation -> F3K33_07580 [kdpD]
- F3K33_07580 [kdpD] -> F3K33_07585 [kdpE] (phosphorylation)
- F3K33_07585 [kdpE] => kdpA; kdpB
- Acetoacetate is linked to atoS (relation type not given)
- the complex of F3K33_20565 [cheA] group (F3K33_20565 [cheA], F3K33_21405 [cheA], F3K33_22035 [cheA], F3K33_24640 [cheA]) + F3K33_15040 [mcp] group (F3K33_15040 [mcp], F3K33_18760 [mcp], F3K33_20555 [mcp], F3K33_24600 [mcp], F3K33_24610 [mcp], F3K33_24635 [mcp]) -> F3K33_21390 [cheB]/F3K33_22045 [cheB]/F3K33_24625 [cheB] (phosphorylation)
- F3K33_21390 [cheB]/F3K33_22045 [cheB]/F3K33_24625 [cheB] -| F3K33_15040 [mcp] group (demethylation)
- F3K33_21395 [cheR]/F3K33_22040 [cheR]/F3K33_24630 [cheR] -> F3K33_15040 [mcp] group (methylation)
- F3K33_16885 [nisK] -> F3K33_16890 [nisR] (phosphorylation)
- F3K33_16890 [nisR] => F3K33_16885 [nisK]; F3K33_16890 [nisR]; F3K33_16905 [nisF]; F3K33_16900 [nisE]; F3K33_16895 [nisG]
- F3K33_16075 [agrD]/F3K33_20440 [agrD] is linked to F3K33_03725 [agrC]/F3K33_20025 [agrC] via AIP-1/AIP-2/AIP-3
- L-Glutamine is linked to F3K33_21355 [glnK] (relation type not given)

## Genes
- F3K33_20510: NAD-dependent malic enzyme [K00027; EC 1.1.1.38]
- F3K33_26065: NAD-dependent malic enzyme [K00027; EC 1.1.1.38]
- F3K33_21395: protein-glutamate O-methyltransferase CheR [K00575; EC 2.1.1.80]
- F3K33_22040: protein-glutamate O-methyltransferase CheR [K00575; EC 2.1.1.80]
- F3K33_24630: chemotaxis protein CheR [K00575; EC 2.1.1.80]
- F3K33_02355: acetyl-CoA C-acetyltransferase [K00626; EC 2.3.1.9]
- F3K33_18480: acetyl-CoA C-acetyltransferase [K00626; EC 2.3.1.9]
- F3K33_13405: CoA transferase subunit A [K01034; EC 2.8.3.8, 2.8.3.9]
- F3K33_19590: 3-oxoacid CoA-transferase subunit A [K01034; EC 2.8.3.8, 2.8.3.9]
- F3K33_13400: 3-oxoacid CoA-transferase subunit B [K01035; EC 2.8.3.8, 2.8.3.9]
- F3K33_19595: CoA transferase subunit B [K01035; EC 2.8.3.8, 2.8.3.9]
- kdpA (F3K33_07560): potassium-transporting ATPase potassium-binding subunit [K01546]
- kdpB (F3K33_07565): potassium-transporting ATPase subunit KdpB [K01547; EC 7.2.2.6]
- F3K33_02350: UDP-N-acetylglucosamine 2-epimerase (non-hydrolyzing) [K01791; EC 5.1.3.14]
- F3K33_02575: glutamine synthetase type III [K01915; EC 6.3.1.2]
- glnA (F3K33_21520): type I glutamate--ammonia ligase [K01915; EC 6.3.1.2]
- dnaA (F3K33_00005): chromosomal replication initiator protein [K02313]
- F3K33_03405: RNA polymerase factor sigma-54 [K03092]
- F3K33_22155: amino acid adenylation domain-containing protein [K03367; EC 6.1.1.13]
- F3K33_15040: methyl-accepting chemotaxis protein [K03406]
- F3K33_18760: methyl-accepting chemotaxis protein [K03406]
- F3K33_20555: HAMP domain-containing protein [K03406]
- F3K33_24600: HAMP domain-containing protein [K03406]
- F3K33_24610: HAMP domain-containing protein [K03406]
- F3K33_24635: HAMP domain-containing protein [K03406]
- F3K33_20565: chemotaxis protein CheA [K03407; EC 2.7.13.3]
- F3K33_21405: chemotaxis protein CheA [K03407; EC 2.7.13.3]
- F3K33_22035: chemotaxis protein CheA [K03407; EC 2.7.13.3]
- F3K33_24640: chemotaxis protein CheA [K03407; EC 2.7.13.3]
- F3K33_21390: chemotaxis response regulator protein-glutamate methylesterase [K03412; EC 3.1.1.61, 3.5.1.44]
- F3K33_22045: chemotaxis response regulator protein-glutamate methylesterase [K03412; EC 3.1.1.61, 3.5.1.44]
- F3K33_24625: chemotaxis response regulator protein-glutamate methylesterase [K03412; EC 3.1.1.61, 3.5.1.44]
- csrA (F3K33_21970): carbon storage regulator [K03563]
- dltB (F3K33_22150): membrane protein involved in D-alanine export [K03739]
- dltD (F3K33_22160): D-alanine transfer protein [K03740]
- F3K33_02195: trypsin-like serine protease [K04771; EC 3.4.21.107]
- F3K33_15365: nickel-dependent hydrogenase large subunit [K06281; EC 1.12.99.6]
- F3K33_15370: hydrogenase small subunit [K06282; EC 1.12.99.6]
- F3K33_18675: M15 family metallopeptidase [K07260; EC 3.4.17.14]
- F3K33_03115: HAMP domain-containing sensor histidine kinase [K07636; EC 2.7.13.3]
- F3K33_06085: cell wall metabolism sensor histidine kinase WalK [K07636; EC 2.7.13.3]
- F3K33_12450: PAS domain S-box protein [K07636; EC 2.7.13.3]
- F3K33_07580: sensor histidine kinase KdpD [K07646; EC 2.7.13.3]
- F3K33_16070: PAS domain S-box protein [K07652; EC 2.7.13.3]
- F3K33_07585: response regulator [K07667]
- F3K33_24595: response regulator [K07678; EC 2.7.13.3]
- spo0A (F3K33_08470): sporulation transcription factor Spo0A [K07699]
- F3K33_03725: GHKL domain-containing protein [K07706; EC 2.7.13.3]
- F3K33_20025: GHKL domain-containing protein [K07706; EC 2.7.13.3]
- atoS (F3K33_19510): two-component system sensor histidine kinase AtoS [K07710; EC 2.7.13.3]
- F3K33_21355: sensor histidine kinase [K07717; EC 2.7.13.3]
- F3K33_04215: sensor histidine kinase [K07718; EC 2.7.13.3]
- F3K33_06620: sensor histidine kinase [K07718; EC 2.7.13.3]
- F3K33_07165: HAMP domain-containing protein [K07718; EC 2.7.13.3]
- F3K33_14345: sensor histidine kinase [K07718; EC 2.7.13.3]
- F3K33_14690: sensor histidine kinase [K07718; EC 2.7.13.3]
- F3K33_17750: sensor histidine kinase [K07718; EC 2.7.13.3]
- F3K33_18735: sensor histidine kinase [K07718; EC 2.7.13.3]
- F3K33_22695: HAMP domain-containing protein [K07718; EC 2.7.13.3]
- F3K33_22835: sensor histidine kinase [K07718; EC 2.7.13.3]
- F3K33_23810: sensor histidine kinase [K07718; EC 2.7.13.3]
- F3K33_24180: HAMP domain-containing protein [K07718; EC 2.7.13.3]
- F3K33_25515: sensor histidine kinase [K07718; EC 2.7.13.3]
- F3K33_16075: cyclic lactone autoinducer peptide [K07800]
- F3K33_20440: cyclic lactone autoinducer peptide [K07800]
- F3K33_03720: accessory regulator AgrB [K07813]
- F3K33_16085: accessory regulator AgrB [K07813]
- F3K33_20255: accessory regulator AgrB [K07813]
- F3K33_20445: accessory regulator AgrB [K07813]
- F3K33_19485: OFA family MFS transporter [K08177]
- F3K33_04280: Crp/Fnr family transcriptional regulator [K10914]
- F3K33_16575: Crp/Fnr family transcriptional regulator [K10914]
- dltC (F3K33_22145): D-alanine--poly(phosphoribitol) ligase subunit DltC [K14188; EC 6.1.1.13]
- F3K33_21375: DUF2156 domain-containing protein [K14205; EC 2.3.2.3]
- F3K33_08565: HAMP domain-containing histidine kinase [K18345; EC 2.7.13.3]
- F3K33_12270: HAMP domain-containing protein [K18345; EC 2.7.13.3]
- F3K33_18090: HAMP domain-containing histidine kinase [K18940; EC 2.7.13.3]
- F3K33_16885: HAMP domain-containing histidine kinase [K20487; EC 2.7.13.3]
- F3K33_16890: response regulator transcription factor [K20488]
- F3K33_16905: lantibiotic protection ABC transporter ATP-binding protein [K20490]
- F3K33_16900: lantibiotic immunity ABC transporter MutE/EpiE family permease subunit [K20491]
- F3K33_16895: lantibiotic immunity ABC transporter MutG family permease subunit [K20492]
- F3K33_03905: response regulator [K20974; EC 2.7.13.3]
- F3K33_20550: response regulator [K20974; EC 2.7.13.3]
